Organism: Desulfomarina profundi KT2, genome GCF_019703855.1 (Thermodesulfobacteriota); 37 of 67 orthologous groups of one pathway present.

- DusA, tRNA-dihydrouridine synthase (COG0042; EC 1.3.1.91): LO777_RS03425 (WP_228856165.1, 319 aa), LO777_RS07145 (WP_228856837.1, 327 aa), LO777_RS07810 (WP_228856954.1, 312 aa)
- MiaA, tRNA A37 N6-isopentenylltransferase MiaA (COG0324; EC 2.5.1.75): LO777_RS07390 (WP_228856880.1, 314 aa)
- MiaB, tRNA A37 methylthiotransferase MiaB (COG0621; EC 2.8.4.3): LO777_RS00310 (WP_228855605.1, 451 aa), LO777_RS03995 (WP_228856271.1, 471 aa), LO777_RS07415 (WP_268907528.1, 450 aa)
- TsaB, tRNA A37 threonylcarbamoyladenosine modification protein TsaB (COG1214): LO777_RS02535 (WP_228856000.1, 245 aa)
- TsaC, tRNA A37 threonylcarbamoyladenosine synthetase subunit TsaC/SUA5/YrdC (COG0009; EC 2.7.7.87): LO777_RS07005 (WP_228856809.1, 195 aa), LO777_RS14465 (WP_228854586.1, 203 aa)
- TsaD, tRNA A37 threonylcarbamoyltransferase TsaD (COG0533; EC 2.3.1.234): LO777_RS07240 (WP_228857347.1, 116 aa), LO777_RS07245 (WP_228856853.1, 183 aa)
- TsaE, tRNA A37 threonylcarbamoyladenosine biosynthesis protein TsaE (COG0802): LO777_RS07655 (WP_228856926.1, 157 aa)
- TcdA, tRNA A37 threonylcarbamoyladenosine dehydratase (COG1179): LO777_RS18970 (WP_228855385.1, 278 aa)
- TrmD, tRNA G37 N-methylase TrmD (COG0336; EC 2.1.1.228): LO777_RS05315 (WP_228856505.1, 257 aa)
- MnmA, tRNA U34 2-thiouridine synthase MnmA/TrmU, contains the PP-loop ATPase domain (COG0482; EC 2.8.1.13): LO777_RS03415 (WP_228856163.1, 281 aa), LO777_RS04000 (WP_228856272.1, 258 aa)
- PcnB, tRNA nucleotidyltransferase/poly(A) polymerase (COG0617; EC 2.7.7.72): LO777_RS01420 (WP_228855806.1, 887 aa), LO777_RS18310 (WP_228855267.1, 455 aa), LO777_RS19930 (WP_268907500.1, 97 aa), LO777_RS19935 (WP_268907501.1, 302 aa)
- QueA, S-adenosylmethionine:tRNA-ribosyltransferase-isomerase (queuine synthetase) (COG0809; EC 2.4.99.17): LO777_RS03005 (WP_228856084.1, 360 aa)
- QueD, 6-pyruvoyl-tetrahydropterin synthase (COG0720; EC 4.1.2.50): LO777_RS07505 (WP_228856900.1, 123 aa)
- SelU, tRNA 2-selenouridine synthase SelU, contains rhodanese domain (COG2603; EC 2.5.1.-): LO777_RS17610 (WP_228855136.1, 347 aa)
- SpoU, tRNA G18 (ribose-2'-O)-methylase SpoU (COG0566; EC 2.1.1.34): LO777_RS02895 (WP_228856062.1, 272 aa)
- TadA, tRNA(Arg) A34 adenosine deaminase TadA (COG0590; EC 3.5.4.33): LO777_RS05805 (WP_228856589.1, 163 aa), LO777_RS08385 (WP_228857058.1, 175 aa)
- RluF, tRNA(Tyr)-35 pseudouridylate synthase RluF (COG1187): LO777_RS00320 (WP_228855607.1, 237 aa)
- Tgt, Queuine/archaeosine tRNA-ribosyltransferase (COG0343; EC 2.4.2.29): LO777_RS14415 (WP_228854578.1, 372 aa)
- TilS, tRNA(Ile)-lysidine synthase TilS/MesJ or tRNA-C32 2-thiocytidine synthase TtcA (COG0037; EC 6.3.4.19;EC 2.8.1.-): LO777_RS06210 (WP_228856667.1, 492 aa), LO777_RS09145 (WP_228857183.1, 242 aa)
- Trm4, tRNA-C34 or C48 C5-methylase Trm4/Trm9 (COG0144; EC:2.1.1.229;EC 2.1.1.-): LO777_RS19085 (WP_228855407.1, 455 aa)
- Trm5, tRNA-G37 N-methylase Trm5 (COG2520; EC 2.1.1.228): LO777_RS16305 (WP_228854910.1, 276 aa)
- Trm7, tRNA-C32/G34 (ribose-2'-O)-methylase Trm7 (COG0293; EC 2.1.1.205): LO777_RS03445 (WP_228856167.1, 204 aa)
- TrmA, tRNA/tmRNA/rRNA uracil-C5-methylase, TrmA/RlmC/RlmD family (COG2265; EC 2.1.1.35;EC 2.1.1.189;EC 2.1.1.190): LO777_RS09870 (WP_268907542.1, 387 aa), LO777_RS20050 (WP_268907543.1, 53 aa)
- TrmFO, Folate-dependent tRNA-U54 methylase TrmFO/GidA (COG1206; EC 2.1.1.74): LO777_RS09730 (WP_228857284.1, 440 aa)
- TrmJ, tRNA-C32,U32 (ribose-2'-O)-methylase TrmJ or a related methyltransferase (COG0565; EC 2.1.1.200): LO777_RS01775 (WP_228855869.1, 259 aa)
- Dcm, tRNA-C38 C5-methylase DNMT2/TRDMT1 (COG0270; EC 2.1.1.204): LO777_RS20270 (WP_268907474.1, 267 aa), LO777_RS20275 (WP_268907584.1, 261 aa)
- CmoB, tRNA-U34 carboxymethyltransferase CmoB (COG0500; EC 2.5.1.-): LO777_RS17525 (WP_228855120.1, 216 aa)
- CmoM, tRNA-U34 5-carboxymethoxyuridine methylase CmoM (COG2227; EC:2.1.1.-): LO777_RS06275 (WP_228856676.1, 408 aa), LO777_RS06850 (WP_228856781.1, 328 aa)
- TapT, tRNA-U47 aminocarboxypropyltransferase TapT (COG1187; EC:2.5.1.25): LO777_RS00320 (WP_228855607.1, 237 aa)
- TrmL, tRNA(Leu) C34 or U34 (ribose-2'-O)-methylase TrmL, contains SPOUT domain (COG0219; EC 2.1.1.207): LO777_RS07380 (WP_228856878.1, 157 aa)
- TrmN6, tRNA1(Val) A37 N6-methylase TrmN6 (COG4123; EC 2.1.1.223): LO777_RS07500 (WP_228856899.1, 251 aa)
- TrmO, tRNA (Thr-GGU) A37 N6-methylase (COG1720; EC 2.1.1.-): LO777_RS10805 (WP_228853919.1, 156 aa), LO777_RS16945 (WP_228855024.1, 149 aa), LO777_RS16950 (WP_228855025.1, 80 aa)
- TrmR, tRNA 5-hydroxyU34 O-methylase TrmR/YrrM (COG4122; EC 2.1.1.-): LO777_RS06710 (WP_228856754.1, 251 aa)
- Trm14, tRNA-G6 N2-methylase Trm14 (COG0116; EC 2.1.1.256): LO777_RS17020 (WP_228855039.1, 524 aa), LO777_RS17025 (WP_228855040.1, 193 aa)
- TruA, tRNA-U38,U39,U40 pseudouridine synthase TruA (COG0101; EC 5.4.99.12): LO777_RS09185 (WP_228857188.1, 142 aa), LO777_RS09190 (WP_228857189.1, 103 aa)
- TruB, tRNA-U55 pseudouridine synthase TruB (COG0130; EC 5.4.99.25): LO777_RS09560 (WP_228857251.1, 260 aa)
- Tyw1, Wyosine [tRNA(Phe)-imidazoG37] synthetase (COG0731; EC 4.1.3.44): LO777_RS13230 (WP_228854359.1, 366 aa)
Not found in this genome: MiaE (COG4445), Bud32 (COG3642), Pcc1 (COG2892), Trm11 (COG1041), TrmB (COG0220), MnmC (COG4121), MnmE (COG0486), MnmG (COG0445), QueC (COG0603), QueE (COG0602), QueFC (COG0780), QueG (COG1600), CCA1 (COG1746), Cgi121 (COG1617), Gcd14 (COG2519), Pus10 (COG1258), SEN2 (COG1676), Tan1 (COG1818), Thg1 (COG4021), TiaS (COG1571), TmcA (COG1444), TmcAL (COG1323), Trl1 (COG5324), TrmK (COG2384), TrmY (COG1901), Trm1 (COG1867), Trm10 (COG2419), TruD (COG0585), Tyw3 (COG1590),  (COG2117)

Pathway or system: tRNA modification.
